Styrene degradation - Photorhabdus thracensis
KEGG pathway ptt00643
Organism: Photorhabdus thracensis (Prokaryotes > Bacteria > Enterobacteria > Photorhabdus)
Genes are placed on KEGG's reference pathway by orthology. The organism may not use every step.
Class: Metabolism > Xenobiotics biodegradation and metabolism

[Reactions]
* Phenylacetaldehyde => Phenylacetic acid. Phenylacetaldehyde + NAD+ + H2O <=> Phenylacetic acid + NADH + H+ (R02536, EC 1.2.1.39). Catalysed by phenylacetaldehyde dehydrogenase: VY86_05055.
* Phenylacetonitrile => Phenylacetic acid. Phenylacetonitrile + 2 H2O <=> Phenylacetic acid + Ammonia (R07855, EC 3.5.5.1). Catalysed by nitrilase: VY86_11760.
